CTP biosynthesis via de novo pathway in Aliidiomarina haloalkalitolerans

Class: Pyrimidine metabolism. Proteins placed by automatic annotation (unreviewed entries).

Sub-pathway: UDP from UMP (UMPK route)
Step 1 of 1: UMP kinase (EC 2.7.4.22). Genes: pyrH (CWE06_01290, A0A432VXW8)
  UMP + ATP = UDP + ADP [RHEA:24400]

Sub-pathway: CTP from UDP
Step 2 of 2: CTP synthase (glutamine hydrolyzing) (EC 6.3.4.2). Genes: pyrG (CWE06_01475, A0A432VYA6)
  UTP + L-glutamine + ATP + H2O = CTP + L-glutamate + ADP + phosphate + 2 H(+) [RHEA:26426]
  UTP + NH4(+) + ATP = CTP + ADP + phosphate + 2 H(+) [RHEA:16597]
  L-glutamine + H2O = L-glutamate + NH4(+) [RHEA:15889]
